A KEGG organism pathway
Organism: Segniliparus rotundus (Prokaryotes > Bacteria > Actinomycetota > Segniliparus)
Derived from the reference map by orthology, which does not show that the pathway is active here.

Reactions:
  3-Chloro-2-methyldienelactone => 3-Chloro-2-methylmaleylacetate. 3-Chloro-2-methyldienelactone + H2O <=> 3-Chloro-2-methylmaleylacetate (R09220, EC 3.1.1.45). Catalysed by carboxymethylenebutenolidase: Srot_1013.
  2-Chloro-5-methyl-cis-dienelactone => 2-Chloro-5-methylmaleylacetate. 2-Chloro-5-methyl-cis-dienelactone + H2O <=> 2-Chloro-5-methylmaleylacetate (R09222, EC 3.1.1.45). Catalysed by carboxymethylenebutenolidase: Srot_1013.

This pathway is Toluene degradation - Segniliparus rotundus.
KEGG pathway srt00623
Class: Metabolism > Xenobiotics biodegradation and metabolism
